# Degradation of flavonoids - Saccharibacillus brassicae
KEGG pathway saca00946
Organism: Saccharibacillus brassicae (Prokaryotes > Bacteria > Bacilli > Saccharibacillus)
Derived from the reference map by orthology, which does not show that the pathway is active here.
Class: Metabolism > Biosynthesis of other secondary metabolites

## Reactions
- Daidzin => Daidzein. Daidzin + H2O <=> Daidzein + beta-D-Glucose (R13051, EC 3.2.1.21). Catalysed by beta-glucosidase: FFV09_02190, FFV09_04555, FFV09_09975, FFV09_10965, FFV09_11560, FFV09_15375, FFV09_17155, FFV09_19170; beta-glucosidase: FFV09_07225.
- Genistin => Genistein. Genistin + H2O <=> Genistein + beta-D-Glucose (R13052, EC 3.2.1.21). Catalysed by beta-glucosidase: FFV09_02190, FFV09_04555, FFV09_09975, FFV09_10965, FFV09_11560, FFV09_15375, FFV09_17155, FFV09_19170; beta-glucosidase: FFV09_07225.
- Rutin => Isoquercitrin. Rutin + H2O <=> Isoquercitrin + beta-L-Rhamnose (R13063, EC 3.2.1.40). Catalysed by alpha-L-rhamnosidase: FFV09_05315.
- Isoquercitrin => Quercetin. Isoquercitrin + H2O <=> Quercetin + beta-D-Glucose (R13065, EC 3.2.1.21). Catalysed by beta-glucosidase: FFV09_02190, FFV09_04555, FFV09_09975, FFV09_10965, FFV09_11560, FFV09_15375, FFV09_17155, FFV09_19170; beta-glucosidase: FFV09_07225.
- Naringin => Naringenin 7-O-beta-D-glucoside. Naringin + H2O <=> Naringenin 7-O-beta-D-glucoside + beta-L-Rhamnose (R13064, EC 3.2.1.40). Catalysed by alpha-L-rhamnosidase: FFV09_05315.
- Naringenin 7-O-beta-D-glucoside => Naringenin. Naringenin 7-O-beta-D-glucoside + H2O <=> Naringenin + beta-D-Glucose (R13081, EC 3.2.1.21). Catalysed by beta-glucosidase: FFV09_02190, FFV09_04555, FFV09_09975, FFV09_10965, FFV09_11560, FFV09_15375, FFV09_17155, FFV09_19170; beta-glucosidase: FFV09_07225.
